Pathway: Motor proteins - Rousettus aegyptiacus (Egyptian rousette)
KEGG pathway ray04814
Organism: Rousettus aegyptiacus (Egyptian rousette) (Eukaryotes > Animals > Mammals > Chiroptera)
Projected from a reference pathway through KEGG orthologs, so not all of it need apply to this organism.
Class: Cellular Processes > Cell motility

## Genes
  DYNC1H1 (107521376): cytoplasmic dynein 1 heavy chain 1 isoform X1 [K10413]
  DYNC2H1 (107520205): cytoplasmic dynein 2 heavy chain 1 isoform X1 [K10414]
  DYNC1I1 (107503329): cytoplasmic dynein 1 intermediate chain 1 isoform X1 [K10415]
  DYNC1I2 (107499568): cytoplasmic dynein 1 intermediate chain 2 isoform X1 [K10415]
  DYNC1LI1 (107508781): cytoplasmic dynein 1 light intermediate chain 1 [K10416]
  DYNC1LI2 (107519818): cytoplasmic dynein 1 light intermediate chain 2 isoform X1 [K10416]
  DYNC2LI1 (107509581): cytoplasmic dynein 2 light intermediate chain 1 isoform X1 [K10417]
  DYNLL2 (107503033): dynein light chain 2, cytoplasmic [K10418]
  DYNLL1 (107501252): dynein light chain 1, cytoplasmic [K10418]
  DYNLRB1 (107519485): dynein light chain roadblock-type 1 [K10419]
  DYNLRB2 (107521332): dynein light chain roadblock-type 2 [K10419]
  DYNLT3 (107503932): dynein light chain Tctex-type 3 [K10420]
  DYNLT1 (107514718): dynein light chain Tctex-type 1 isoform X1 [K10420]
  DYNLT2 (107500160): tctex1 domain-containing protein 3 [K25419]
  DYNLT4 (107499394): tctex1 domain-containing protein 4 [K25420]
  DYNLT5 (107498153): tctex1 domain-containing protein 1 [K25421]
  DNAH12 (107503393): dynein heavy chain 12, axonemal isoform X1 [K10408]
  DNAH10 (107504601): LOW QUALITY PROTEIN: dynein heavy chain 10, axonemal [K10408]
  DNAH1 (107498566): dynein heavy chain 1, axonemal isoform X1 [K10408]
  DNAH6 (107506355): LOW QUALITY PROTEIN: dynein heavy chain 6, axonemal [K10408]
  DNAH5 (107514440): LOW QUALITY PROTEIN: dynein heavy chain 5, axonemal [K10408]
  DNAH2 (107515685): dynein heavy chain 2, axonemal isoform X1 [K10408]
  DNAH8 (107515695): LOW QUALITY PROTEIN: dynein heavy chain 8, axonemal-like [K10408]
  DNAH7 (107508404): LOW QUALITY PROTEIN: dynein heavy chain 7, axonemal [K10408]
  DNAH17 (107510065): LOW QUALITY PROTEIN: dynein heavy chain 17, axonemal [K10408]
  DNAH11 (107518131): dynein heavy chain 11, axonemal isoform X1 [K10408]
  107515470: dynein heavy chain 8, axonemal isoform X1 [K10408]
  DNAH9 (107517402): dynein heavy chain 9, axonemal isoform X1 [K10408]
  DNAH3 (107516076): dynein heavy chain 3, axonemal [K10408]
  DNAH14 (107521068): LOW QUALITY PROTEIN: dynein heavy chain 14, axonemal [K10408]
  DNAI1 (107502815): dynein intermediate chain 1, axonemal [K10409]
  DNAI2 (107510260): LOW QUALITY PROTEIN: dynein intermediate chain 2, axonemal [K11143]
  DNAI3 (107511569): LOW QUALITY PROTEIN: WD repeat-containing protein 63 [K24722]
  DNAI4 (107498147): LOW QUALITY PROTEIN: WD repeat-containing protein 78 [K24723]
  DNALI1 (107517072): LOW QUALITY PROTEIN: axonemal dynein light intermediate polypeptide 1 [K10410]
  DNAL1 (107505020): dynein light chain 1, axonemal [K10411]
  DNAL4 (107519300): dynein light chain 4, axonemal isoform X1 [K10412]
  DCTN1 (107502898): dynactin subunit 1 isoform X1 [K04648]
  DCTN2 (107501501): dynactin subunit 2 isoform X1 [K10424]
  DCTN3 (107502859): dynactin subunit 3 [K10425]
  DCTN4 (107497166): dynactin subunit 4 isoform X1 [K10426]
  DCTN5 (107516090): dynactin subunit 5 [K10427]
  DCTN6 (107505788): dynactin subunit 6 [K10428]
  ACTR1A (107515575): alpha-centractin [K16575]
  ACTR1B (107509969): beta-centractin isoform X1 [K16575]
  ACTR10 (107502129): actin-related protein 10 isoform X1 [K16576]
  CAPZA3 (107499674): F-actin-capping protein subunit alpha-3 [K10364]
  CAPZA1 (107499804): F-actin-capping protein subunit alpha-1 [K10364]
  CAPZA2 (107497467): F-actin-capping protein subunit alpha-2 [K10364]
  CAPZB (107501791): F-actin-capping protein subunit beta isoform X1 [K10365]
  BICDL1 (107501239): bicaudal D-related protein 1 isoform X1 [K16756]
  BICDL2 (107498772): bicaudal D-related protein 2 isoform X1 [K16756]
  HOOK3 (107501350): protein Hook homolog 3 [K16536]
  107516782: tubulin alpha-1B chain-like [K07374]
  TUBA8 (107500328): tubulin alpha-8 chain isoform X1 [K07374]
  107497847: LOW QUALITY PROTEIN: tubulin alpha-3 chain-like [K07374]
  107497857: tubulin alpha-3 chain-like [K07374]
  107514242: tubulin alpha-1A chain isoform X1 [K07374]
  107514243: tubulin alpha-1C chain [K07374]
  107516732: tubulin alpha-4A chain isoform X1 [K07374]
  107502098: tubulin beta-3 chain [K07375]
  TUBB4B (107503105): tubulin beta-4B chain [K07375]
  TUBB4A (107511148): tubulin beta-4A chain [K07375]
  TUBB2A (107521721): tubulin beta-2A chain [K07375]
  TUBB2B (107521722): tubulin beta-2B chain [K07375]
  TUBB1 (107500090): tubulin beta-1 chain [K07375]
  TUBB6 (107497724): tubulin beta-6 chain isoform X2 [K07375]
  TUBB (107498082): tubulin beta chain [K07375]
  TUBG1 (107513832): tubulin gamma-1 chain [K10389]
  107513833: tubulin gamma-2 chain [K10389]
  TUBD1 (107510138): tubulin delta chain isoform X1 [K10390]
  TUBE1 (107506304): tubulin epsilon chain [K10391]
  KIF5C (107513931): kinesin heavy chain [K10396; EC 5.6.1.3]
  KIF5B (107518439): kinesin-1 heavy chain [K10396; EC 5.6.1.3]
  KIF5A (107501516): kinesin heavy chain isoform X1 [K10396; EC 5.6.1.3]
  KLC3 (107513627): kinesin light chain 3 [K10407]
  KLC2 (107497533): kinesin light chain 2 [K10407]
  KLC1 (107498378): kinesin light chain 1 isoform X1 [K10407]
  KLC4 (107501964): kinesin light chain 4 isoform X1 [K10407]
  KIF3A (107497056): kinesin-like protein KIF3A isoform X1 [K10394]
  KIF3B (107512872): kinesin-like protein KIF3B [K20196]
  KIFAP3 (107512767): kinesin-associated protein 3 isoform X1 [K25388]
  KIF3C (107498544): kinesin-like protein KIF3C isoform X1 [K20197]
  KIF17 (107513044): kinesin-like protein KIF17 isoform X1 [K20198]
  KIF1B (107520155): LOW QUALITY PROTEIN: kinesin-like protein KIF1B [K10392]
  KIF1C (107509474): kinesin-like protein KIF1C [K10392]
  KIF1A (107510575): kinesin-like protein KIF1A isoform X1 [K10392]
  KIF13A (107516276): LOW QUALITY PROTEIN: kinesin-like protein KIF13A [K17914]
  KIF13B (107510784): LOW QUALITY PROTEIN: kinesin-like protein KIF13B [K17914]
  KIF14 (107513624): LOW QUALITY PROTEIN: kinesin-like protein KIF14 [K17915]
  KIF16B (107498657): kinesin-like protein KIF16B isoform X1 [K17916]
  STARD9 (107510934): stAR-related lipid transfer protein 9 isoform X1 [K16491]
  KIF4A (107503833): chromosome-associated kinesin KIF4A isoform X1 [K10395]
  KIF7 (107514148): kinesin-like protein KIF7 isoform X1 [K18806]
  KIF21A (107514212): kinesin-like protein KIF21A isoform X1 [K24185]
  KIF21B (107513646): kinesin-like protein KIF21B isoform X1 [K24185]
  KIF27 (107502819): LOW QUALITY PROTEIN: kinesin-like protein KIF27 [K24186]
  KIF11 (107514008): kinesin-like protein KIF11 [K10398]
  KIF20A (107518723): kinesin-like protein KIF20A [K10402]
  KIF20B (107501617): kinesin-like protein KIF20B isoform X1 [K10402]
  KIF23 (107511429): kinesin-like protein KIF23 isoform X1 [K17387]
  CENPE (107517918): centromere-associated protein E isoform X1 [K11498]
  107512169: kinesin-like protein KIF18A [K10401]
  KIF18A (107499116): kinesin-like protein KIF18A isoform X1 [K10401]
  KIF18B (107508156): kinesin-like protein KIF18B [K26156]
  KIF19 (107510258): kinesin-like protein KIF19 isoform X1 [K26157]
  107497363: kinesin-like protein KIF19 [K26157]
  KIF9 (107509114): LOW QUALITY PROTEIN: kinesin-like protein KIF9 [K10397]
  KIF6 (107515463): LOW QUALITY PROTEIN: kinesin-like protein KIF6 [K10397]
  KIF22 (107515869): kinesin-like protein KIF22 [K10403]
  KIF26B (107521494): LOW QUALITY PROTEIN: kinesin-like protein KIF26B [K10404]
  KIF26A (107498369): LOW QUALITY PROTEIN: kinesin-like protein KIF26A [K10404]
  KIF12 (107500762): kinesin-like protein KIF12 isoform X1 [K10399]
  KIF15 (107509076): kinesin-like protein KIF15 isoform X1 [K10400]
  KIF24 (107502794): kinesin-like protein KIF24 [K10393]
  KIF2A (107506362): kinesin-like protein KIF2A isoform X1 [K10393]
  KIF2B (107515881): kinesin-like protein KIF2B [K10393]
  KIF2C (107499391): kinesin-like protein KIF2C isoform X1 [K10393]
  KIFC1 (107511974): kinesin-like protein KIFC1 isoform X1 [K10405; EC 5.6.1.4]
  KIFC3 (107513991): kinesin-like protein KIFC3 isoform X1 [K10406]
  KIFC2 (107503506): LOW QUALITY PROTEIN: kinesin-like protein KIFC2 [K10406]
  MYO1A (107521268): unconventional myosin-Ia [K10356]
  MYO1F (107519901): unconventional myosin-If [K10356]
  MYO1C (107507725): unconventional myosin-Ic isoform X1 [K10356]
  MYO1G (107512399): LOW QUALITY PROTEIN: unconventional myosin-Ig [K10356]
  MYO1E (107501056): unconventional myosin-Ie [K10356]
  MYO1H (107500127): unconventional myosin-Ih isoform X1 [K10356]
  MYO1B (107514211): unconventional myosin-Ib isoform X1 [K10356]
  MYO1D (107514643): unconventional myosin-Id isoform X1 [K10356]
  MYO3A (107500097): myosin-IIIa isoform X1 [K08834; EC 2.7.11.1]
  MYO3B (107521059): myosin-IIIb isoform X1 [K08834; EC 2.7.11.1]
  MYO5A (107515157): unconventional myosin-Va isoform X1 [K10357]
  MYO5C (107519726): unconventional myosin-Vc isoform X1 [K10357]
  MYO5B (107520740): unconventional myosin-Vb isoform X1 [K10357]
  MYO6 (107509291): unconventional myosin-VI isoform X1 [K10358]
  MYO7A (107519181): unconventional myosin-VIIa isoform X1 [K10359]
  MYO7B (107516876): unconventional myosin-VIIb isoform X1 [K21868]
  MYO9A (107501071): unconventional myosin-IXa isoform X1 [K10360]
  MYO9B (107517226): unconventional myosin-IXb isoform X1 [K10360]
  MYO10 (107497287): unconventional myosin-X isoform X1 [K12559]
  MYO15A (107511088): unconventional myosin-XV [K10361]
  MYO15B (107502241): unconventional myosin-XV-like [K10361]
  MYO16 (107511111): unconventional myosin-XVI isoform X1 [K17481]
  MYO18B (107499747): LOW QUALITY PROTEIN: unconventional myosin-XVIIIb [K10362]
  MYO18A (107507763): unconventional myosin-XVIIIa isoform X1 [K10362]
  MYO19 (107510117): unconventional myosin-XIX isoform X1 [K25838]
  MYH1 (107498316): LOW QUALITY PROTEIN: myosin-1 [K24220]
  MYH8 (107498310): LOW QUALITY PROTEIN: myosin-8-like [K24220]
  107498317: myosin-2 [K24220]
  107498311: myosin-3 [K24220]
  MYH7B (107500785): myosin-7B isoform X1 [K24220]
  MYH15 (107519612): LOW QUALITY PROTEIN: myosin-15 [K24220]
  MYH4 (107498315): myosin-4 [K24220]
  MYH13 (107498314): myosin-13 [K24220]
  107498010: myosin heavy chain 6/7 [K17751]
  MYH7 (107498011): myosin-7 [K17751]
  MYH14 (107500388): LOW QUALITY PROTEIN: myosin-14 [K10352]
  MYH10 (107515660): myosin-10 isoform X1 [K10352]
  MYH11 (107516819): myosin-11 isoform X1 [K10352]
  MYH9 (107519230): myosin-9 [K10352]
  MYL1 (107517638): myosin light chain 1/3, skeletal muscle isoform isoform X1 [K05738]
  MYL3 (107509109): myosin light chain 3 [K12749]
  MYL4 (107508180): myosin light chain 4 isoform X1 [K12750]
  MYL6 (107521249): myosin light polypeptide 6 isoform X1 [K12751]
  MYL6B (107521248): myosin light chain 6B [K12751]
  MYL2 (107513248): myosin regulatory light chain 2, ventricular/cardiac muscle isoform [K10351]
  MYL5 (107518021): myosin light chain 5 isoform X1 [K12753]
  MYL7 (107512384): myosin regulatory light chain 2, atrial isoform [K12754]
  MYL9 (107512613): myosin regulatory light polypeptide 9 [K12755]
  MYL10 (107511757): myosin regulatory light chain 10 [K12756]
  107516865: myosin regulatory light polypeptide 9 isoform X1 [K12757]
  107516877: myosin regulatory light chain 12B [K12757]
  MYL11 (107515867): myosin regulatory light chain 2, skeletal muscle isoform [K12758]
  ACTA1 (107520075): LOW QUALITY PROTEIN: actin, alpha skeletal muscle [K10354]
  ACTA2 (107502214): actin, aortic smooth muscle [K12313]
  ACTC1 (107508080): actin, alpha cardiac muscle 1 [K12314]
  ACTG2 (107502939): actin, gamma-enteric smooth muscle [K12315]
  ACTG1 (107520262): actin, cytoplasmic 2 [K05692]
  ACTB (107515934): actin, cytoplasmic 1 [K05692]
  TNNC1 (107498574): troponin C, slow skeletal and cardiac muscles [K05865]
  TNNI1 (107513654): troponin I, slow skeletal muscle [K10371]
  TNNT1 (107515440): troponin T, slow skeletal muscle isoform X1 [K10372]
  TNNC2 (107514546): troponin C, skeletal muscle [K12042]
  TNNI2 (107513290): LOW QUALITY PROTEIN: troponin I, fast skeletal muscle [K12043]
  TNNT3 (107513237): LOW QUALITY PROTEIN: troponin T, fast skeletal muscle [K12046]
  TNNI3 (107515439): troponin I, cardiac muscle [K12044]
  TNNT2 (107513651): troponin T, cardiac muscle isoform X1 [K12045]
  TPM1 (107508997): tropomyosin alpha-1 chain isoform X1 [K10373]
  TPM2 (107502868): tropomyosin beta chain isoform X1 [K10374]
  TPM3 (107509189): tropomyosin alpha-3 chain isoform X1 [K09290]
  TPM4 (107517241): tropomyosin alpha-4 chain isoform X1 [K10375]
